Organism: Capsicum annuum
Source: MapMan bin assignment (PLAZA 5.0)

CNX-CRT cycle (4):
CAN.G1921.2 CAN.G1089.10 CAN.G1715.10 CAN.G1008.43

UDP-glucose glycoprotein glucosyltransferase (2):
CAN.G798.12, CAN.G798.13

Alpha-1,2 mannosidase (1):
CAN.G702.40

Alpha-1,2 exomannosidase (2):
CAN.G950.14, CAN.G853.9

MapMan bin: Protein homeostasis > protein quality control > ER Quality Control (ERQC) machinery > calnexin/calreticulin chaperone system
Identifier: 19.1.1.1
Parent bin: Protein homeostasis > protein quality control > ER Quality Control (ERQC) machinery
Child terms with annotated genes: Protein homeostasis > protein quality control > ER Quality Control (ERQC) machinery > calnexin/calreticulin chaperone system > CNX-CRT cycle (4); Protein homeostasis > protein quality control > ER Quality Control (ERQC) machinery > calnexin/calreticulin chaperone system > UDP-glucose glycoprotein glucosyltransferase (UGGT) (2); Protein homeostasis > protein quality control > ER Quality Control (ERQC) machinery > calnexin/calreticulin chaperone system > alpha-1,2 mannosidase (MNS) (1); Protein homeostasis > protein quality control > ER Quality Control (ERQC) machinery > calnexin/calreticulin chaperone system > alpha-1,2 exomannosidase (MNL) (2)
